5-phospho-alpha-D-ribose 1-diphosphate biosynthesis in Streptomyces luteoverticillatus

Class: Metabolic intermediate biosynthesis. Proteins placed by automatic annotation (unreviewed entries).

Sub-pathway: 5-phospho-alpha-D-ribose 1-diphosphate from D-ribose 5-phosphate (route I)
Step 1 of 1: ribose-phosphate diphosphokinase (EC 2.7.6.1). Genes: prs (EKH77_12760, A0A3S9PI38)
  D-ribose 5-phosphate + ATP = 5-phospho-alpha-D-ribose 1-diphosphate + AMP + H(+) [RHEA:15609]
